MapMan bin: RNA processing > organelle machinery > RNA modification > C-to-U RNA editing > PPR-type RNA editing factor activities > RNA editing factor (SLG1)
Species: Manihot esculenta
Database: MapMan bin assignment (MapMan store resource 540)
Identifier: 16.6.2.2.4.31
Parent bin: RNA processing > organelle machinery > RNA modification > C-to-U RNA editing > PPR-type RNA editing factor activities

Genes assigned to this bin (1):
- LOC110630579 (putative pentatricopeptide repeat-containing protein At5g08490)
